[NiFe] hydrogenase maturation in Megasphaera elsdenii DSM 20460

Class: Protein modification. Proteins placed by automatic annotation (unreviewed entries).

Member. Genes: MELS_0451 (G0VMB2)
  C-terminal L-cysteinyl-[HypE protein] + carbamoyl phosphate + ATP + H2O = C-terminal S-carboxamide-L-cysteinyl-[HypE protein] + AMP + phosphate + diphosphate + H(+) [RHEA:55636]
